glucose and glucose-1-phosphate degradation

Organism: Sphagnum fallax
Source: SfallaxCyc enzyme list, placed on PMN pathways by enzyme name (computationally predicted pathway/genome database)

Reaction steps:
1. H2O + α-D-glucopyranose 1-phosphate => phosphate + D-glucopyranose (EC 3.1.3.10; GLUCOSE-1-PHOSPHAT-RXN; location: periplasm (sensu Gram-negative Bacteria), cytosol)
   no enzyme is linked to this step in the database
2. a ubiquinone [inner membrane (sensu Gram-negative Bacteria)] + D-glucopyranose [out] => a ubiquinol [inner membrane (sensu Gram-negative Bacteria)] + D-glucono-1,5-lactone [out] (EC 1.1.5.2; RXN0-6373; location: inner membrane (sensu Gram-negative Bacteria))
   enzyme: glucose dehydrogenase, encoded by Sphfalx10G054600
3. D-glucono-1,5-lactone + H2O => H+ + D-gluconate (EC 3.1.1.17; GLUCONOLACT-RXN; spontaneous)
   enzyme: gluconolactonase, encoded by Sphfalx03G076900
4. D-glucopyranose + ATP => D-glucopyranose 6-phosphate + ADP + H+ (EC 2.7.1.1, 2.7.1.2; GLUCOKIN-RXN)
   enzyme: hexokinase, encoded by Sphfalx01G035900, Sphfalx07G070100, Sphfalx02G072400, Sphfalx17G024700, Sphfalx04G031600, Sphfalx04G040100, Sphfalx11G018400, Sphfalx19G027000
   follows step 1
5. α-D-glucopyranose 1-phosphate <=> D-glucopyranose 6-phosphate (EC 5.4.2.2; PHOSPHOGLUCMUT-RXN)
   enzyme: phosphoglucomutase, encoded by Sphfalx13G049700, Sphfalx13G066500, Sphfalx16G025400

Genes (13): Sphfalx10G054600, Sphfalx03G076900, Sphfalx01G035900, Sphfalx07G070100, Sphfalx02G072400, Sphfalx17G024700, Sphfalx04G031600, Sphfalx04G040100, Sphfalx11G018400, Sphfalx19G027000, Sphfalx13G049700, Sphfalx13G066500, Sphfalx16G025400

Identifier: GLUCOSE1PMETAB-PWY
Pathway class: Sugar Degradation
Linked pathways: α-D-glucopyranose 1-phosphate -> glycogen degradation I -> D-galactose degradation I (Leloir pathway)
Evidence in the reference record: experimental

Summary (from the reference record of this pathway):
General Background

It is well known that Escherichia coli can use glucose as a sole source of carbon and energy. The D isomer of glucose is widely found in nature and the β-D-glucopyranose anomer is predominant in aqueous solution [Franks87]. Exogenous β-D-glucopyranose enters the cell through outer membrane porins and is then actively transported into the cell via the inner membrane phosphotransferase system (PTS) which transforms it into β-D-glucose 6-phosphate as it crosses the cell membrane. β-D-glucose 6-phosphate is also produced biosynthetically during gluconeogenesis. β-D-glucose 6-phosphate is one of the basic precursor metabolites for biosynthetic pathways. It is also a substrate for the central degradative pathways glycolysis and the pentose phosphate cycle.

Escherichia coli can also grow on exogenously supplied glucose-1-phosphate (minimal medium containing glucose 1-phosphate) as sole carbon source [PMID 1648777]. Endogenous α-D-glucopyranose 1-phosphate is an intermediate in the metabolism of glycogen and D-galactose. It is a building block for the sugar nucleotide UDP-α-D-glucose, which is used in some biosynthetic pathways. Reviewed by Mayer, C. and W. Boos in [ECOSAL] (see below).

About This Pathway

The dashed line connecting D-glucose with β-D-glucopyranose is meant to show that the pathway is possible, but incompletely defined. The anomeric form (α or β) of the D-glucose product of EC 3.1.3.10 is not specified by the EC and it was not found in the literature for the indicated phosphatases. However, if α-D-glucopyranose is produced, it may either spontaneously convert to β-D-glucopyranose, or Escherichia coli aldose-1-epimerase (mutarotase, EC 5.1.3.3) could convert it to β-D-glucopyranose [PMID 7966338] and in [PMID 4711601].

Substrates β-D-glucopyranose and α-D-glucopyranose 1-phosphate may be derived from exogenous sources, or endogenously produced, as indicated by the input pathway links. In general, the ability to utilize sugars and their modes of utilization are strain-dependent in Escherichia coli.

Exogenous β-D-glucopyranose uptake via the PTS curbs the utilization of other exogenous sugars, which is known as the glucose effect. This effect is lost if β-D-glucopyranose becomes limiting. Under these conditions β-D-glucopyranose can also enter the cell without phosphorylation, via outer membrane porins and the Mgl ABC transporter (not shown).

Endogenous β-D-glucopyranose can be produced by pathways for the degradation of glucose-containing disaccharides such as maltose (see pathway glycogen degradation I) α,α-trehalose, α-lactose and melibiose, as shown in the pathway links. In contrast to exogenous β-D-glucopyranose which is phosphorylated by the PTS, endogenous β-D-glucopyranose is phosphorylated by glucokinase before entering central metabolism, as shown in the pathway links (in [PMID 9023215]). More recently, a role for glucokinase and glucose in a complex regulatory mechanism for maltose utilization involving Glk, MalT, Mlc and PtsG has been proposed [PMID 19028900].

It is possible that high levels of β-D-glucopyranose could accumulate inside the cell under certain conditions. It has been shown that the maltose acetyltransferase product of gene maa efficiently acetylates both maltose and β-D-glucopyranose (not shown). Evidence suggests that acetylation could be a detoxification mechanism in which acetylated β-D-glucopyranose diffuses from the cell [PMID 7012137, 1856235].

There is evidence that β-D-glucopyranose can be oxidized to D-glucono-1,5-lactone (glucono-δ-lactone) by inner membrane glucose dehydrogenase. However, the fate of the D-glucono-1,5-lactone remains unclear. It has been reported that membrane vesicles from glucose-grown Escherichia coli oxidized glucose to gluconate in the presence of pyrroloquinoline quinone, a cofactor for glucose dehydrogenase [PMID 3926746]. A gluconolactonase (EC 3.1.1.17) has been partially characterized in Escherichia coli, but its D-gluconate product was not specifically identified [PMID 4625870] and no gene encoding this enzyme has been identified. D-gluconate can be degraded by a glucose utilization pathway that was described early [PMID 14882337], as shown in the pathway link. In addition, more recent work suggested possible excretion of D-gluconate although this compound was not specifically identified [PMID 20215780].

α-D-glucopyranose 1-phosphate is reversibly converted by phosphoglucomutase to α-D-glucose 6-phosphate. α-D-glucopyranose 1-phosphate is used in glycogen biosynthesis (see glycogen biosynthesis I (from ADP-D-Glucose)) and is produced during glycogen degradation (see glycogen degradation I). α-D-glucose 6-phosphate may spontaneously convert to β-D-glucose 6-phosphate in the physiological pH range [PMID 14275652]. In addition, a glucose-6-phosphate 1-epimerase had been identified in Escherichia coli ATCC 9637 that could catalyze this production of β-D-glucose 6-phosphate.

Several phosphatases may catalyze the production of D-glucose (anomeric form unspecified) from α-D-glucopyranose 1-phosphate. The product of gene agp is a periplasmic enzyme that scavenges glucose and allows Escherichia coli to grow with glucose-1-phosphate as sole carbon source [PMID 1648777] and in [PMID 12782623].

Reviewed in Mayer, C. and W. Boos (2005) "Hexose/Pentose and Hexitol/Pentitol Metabolism." EcoSal module 3.4.1 [ECOSAL].
